Leap2
Organism: Rattus norvegicus (translated from human by orthology)
Evidence: text mining, prediction, high-throughput screens or automatic expansion of pathway diagrams; not curated as such by hand
Identifier: A0A8I6AA59

Text-mined or predicted regulation:
Transcription factors without a cited paper, each regulates transcription of Leap2: A6IBW0, A6KID6, Egr1, Jund, Spi1, Tal1 [ENCODE-distal]; Arid2 [ReMap, DoRothEA confidence D]; Hnf4a [ENCODE-proximal, JASPAR, PAZAR, DoRothEA confidence C]